Glycine and Serine Metabolism in Oceanithermus profundus DSM 14977
Subsystem of EMBL GEMs Oceanithermus profundus DSM 14977, a genome-scale metabolic model of Oceanithermus profundus DSM 14977. It holds 9 reactions and 12 genes.
The model file names no subsystems; reactions are grouped by the subsystem or pathway that their identifiers have in BiGG, VMH, KEGG or MetaCyc, so a group may be only a fragment of its pathway.

reaction | equation | compartment | EC | gene rule | PMID
Alanine glyoxylate aminotransferase  irreversible | L-Alanine + Glyoxylate <-> Glycine + Pyruvate | cytosol | 2.6.1.44 | WP_013457694.1 | -
Glycine hydroxymethyltransferase, reversible | L-Serine + 5,6,7,8-Tetrahydrofolate <-> Glycine + H2O + 5,10-Methylenetetrahydrofolate | cytosol | 2.1.2.1 | WP_013458126.1 | -
Glycine C-acetyltransferase | Acetyl-CoA + Glycine <-> L-2-Amino-3-oxobutanoate + CoA | cytosol | 2.3.1.37 | WP_013458434.1 | -
Glycerate kinase | ATP + (R)-Glycerate -> D-Glycerate 2-phosphate + ADP + H+ | cytosol | 2.7.1.31 | WP_013458388.1 | -
Phosphoglycerate dehydrogenase | 3-Phospho-D-glycerate + NAD+ -> 3-Phosphohydroxypyruvate + H+ + NADH | cytosol | 1.1.1.95 | WP_013457693.1 | -
Phosphoserine transaminase | 3-Phosphohydroxypyruvate + L-Glutamate -> 2-Oxoglutarate + O-Phospho-L-serine | cytosol | 2.6.1.52 | WP_013457694.1 | -
Phosphoserine phosphatase (L-serine) | H2O + O-Phospho-L-serine -> Phosphate + L-Serine | cytosol | 3.1.3.3 | WP_013457361.1 or WP_013457750.1 | -
L-serine deaminase | L-Serine -> Ammonium + Pyruvate | cytosol | 4.3.1.19 | WP_013457018.1 or WP_013458343.1 or (WP_013457675.1 and WP_041554062.1) | -
L-threonine dehydrogenase | NAD+ + L-Threonine -> L-2-Amino-3-oxobutanoate + H+ + NADH | cytosol | 1.1.1.103 | WP_013457623.1 | -

Genes: WP_013457694.1, WP_013458126.1, WP_013458434.1, WP_013458388.1, WP_013457693.1, WP_013457361.1, WP_013457750.1, WP_013457018.1, WP_013458343.1, WP_013457675.1, WP_041554062.1, WP_013457623.1